L-isoleucine biosynthesis in Viridibacillus arenosi FSL R5-213

Class: Amino-acid biosynthesis. Proteins placed by automatic annotation (unreviewed entries).

Sub-pathway: 2-oxobutanoate from L-threonine
Step 1 of 1: threonine ammonia-lyase (EC 4.3.1.19). Genes: ilvA (C176_03948, W4F4M5)
  L-threonine = 2-oxobutanoate + NH4(+) [RHEA:22108]

Sub-pathway: L-isoleucine from 2-oxobutanoate
Step 1 of 4: acetolactate synthase (EC 2.2.1.6). Genes: C176_07247 (W4F156), C176_07242 (W4F221)
  2 pyruvate + H(+) = (2S)-2-acetolactate + CO2 [RHEA:25249]
Step 2 of 4: ketol-acid reductoisomerase (NADP(+)) (EC 1.1.1.86); ketol-acid reductoisomerase [NAD(P)(+)] (EC 1.1.1.383). Genes: ilvC (C176_07237, W4F0X9)
  (2R)-2,3-dihydroxy-3-methylbutanoate + NADP(+) = (2S)-2-acetolactate + NADPH + H(+) [RHEA:22068]
  (2R,3R)-2,3-dihydroxy-3-methylpentanoate + NADP(+) = (S)-2-ethyl-2-hydroxy-3-oxobutanoate + NADPH + H(+) [RHEA:13493]
Step 3 of 4: dihydroxy-acid dehydratase (EC 4.2.1.9). Genes: ilvD (C176_07252, W4F387)
  (2R,3R)-2,3-dihydroxy-3-methylpentanoate = (S)-3-methyl-2-oxopentanoate + H2O [RHEA:27694]
  (2R)-2,3-dihydroxy-3-methylbutanoate = 3-methyl-2-oxobutanoate + H2O [RHEA:24809]
Step 4 of 4: branched-chain-amino-acid transaminase (EC 2.6.1.42). Genes: ilvE (C176_07257, W4F2H6)
  L-isoleucine + 2-oxoglutarate = (S)-3-methyl-2-oxopentanoate + L-glutamate [RHEA:24801]
  L-leucine + 2-oxoglutarate = 4-methyl-2-oxopentanoate + L-glutamate [RHEA:18321]
  L-valine + 2-oxoglutarate = 3-methyl-2-oxobutanoate + L-glutamate [RHEA:24813]
